# alpha-Linolenic acid metabolism - Pseudomonas plecoglossicida
KEGG pathway ppj00592
Organism: Pseudomonas plecoglossicida (Prokaryotes > Bacteria > other Gammaproteobacteria > Pseudomonas)
The steps and any description are KEGG's general ones. This genome's genes are matched to them by orthology.
Class: Metabolism > Lipid metabolism

Reactions
- 3-Oxo-OPC8-CoA => OPC6-CoA. OPC6-CoA + Acetyl-CoA <=> CoA + 3-Oxo-OPC8-CoA (R07891, EC 2.3.1.16). Catalysed by acetyl-CoA acyltransferase: RK21_01254, RK21_03291, RK21_01034.
- 3-Oxo-OPC6-CoA => OPC4-CoA. OPC4-CoA + Acetyl-CoA <=> CoA + 3-Oxo-OPC6-CoA (R07895, EC 2.3.1.16). Catalysed by acetyl-CoA acyltransferase: RK21_01254, RK21_03291, RK21_01034.
- 3-Oxo-OPC4-CoA => (+)-7-Isojasmonic acid CoA. (+)-7-Isojasmonic acid CoA + Acetyl-CoA <=> CoA + 3-Oxo-OPC4-CoA (R07899, EC 2.3.1.16). Catalysed by acetyl-CoA acyltransferase: RK21_01254, RK21_03291, RK21_01034.
